Organism: Deferribacter desulfuricans SSM1, genome GCF_000010985.1 (Deferribacterota); 11 of 14 orthologous groups of one pathway present.

- GlnS, Glutamyl-tRNA synthetase (COG0008; EC 6.1.1.17): DEFDS_RS05380 (WP_013007787.1, 483 aa)
  tRNA(Glu) + L-glutamate + ATP = L-glutamyl-tRNA(Glu) + AMP + diphosphate
- HemA, Glutamyl-tRNA reductase (COG0373; EC 1.2.1.70): DEFDS_RS04070 (WP_013007535.1, 421 aa)
  (S)-4-amino-5-oxopentanoate + tRNA(Glu) + NADP(+) = L-glutamyl-tRNA(Glu) + NADPH + H(+)
- HemL, Glutamate-1-semialdehyde aminotransferase (COG0001; EC 5.4.3.8): DEFDS_RS08745 (WP_013008440.1, 424 aa)
  (S)-4-amino-5-oxopentanoate = 5-aminolevulinate
- HemB, Delta-aminolevulinic acid dehydratase (porphobilinogen synthase) (COG0113; EC 4.2.1.24): DEFDS_RS04085 (WP_013007538.1, 321 aa)
  2 5-aminolevulinate = porphobilinogen + 2 H2O + H(+)
- HemC, Porphobilinogen deaminase (COG0181; EC 2.5.1.61): DEFDS_RS04075 (WP_013007536.1, 305 aa)
  4 porphobilinogen + H2O = hydroxymethylbilane + 4 NH4(+)
- HemD, Uroporphyrinogen-III synthase (COG1587; EC 4.2.1.75): DEFDS_RS04080 (WP_013007537.1, 240 aa)
  hydroxymethylbilane = uroporphyrinogen III + H2O
- HemE, Uroporphyrinogen-III decarboxylase (COG0407; EC 4.1.1.37): DEFDS_RS01605 (WP_013007067.1, 336 aa)
  uroporphyrinogen III + 4 H(+) = coproporphyrinogen III + 4 CO2
- HemN, Coproporphyrinogen III oxidase, SAM-dependent (COG0635; EC 1.3.98.3): DEFDS_RS10245 (WP_013008727.1, 356 aa)
  coproporphyrinogen III + 2 S-adenosyl-L-methionine = protoporphyrinogen IX + 2 5'-deoxyadenosine + 2 L-methionine + 2 CO2
- HemY, Protoporphyrinogen IX oxidase (COG1232; EC 1.3.3.4): DEFDS_RS06815 (WP_013008063.1, 453 aa)
  protoporphyrinogen IX + 3 O2 = protoporphyrin IX + 3 H2O2
- HemH, Protoheme ferro-lyase (ferrochelatase) (COG0276; EC 4.99.1.1): DEFDS_RS01610 (WP_013007068.1, 316 aa)
- CysG2, Siroheme synthase (precorrin-2 oxidase/ferrochelatase domain) (COG1648; EC 1.3.1.76): DEFDS_RS10310 (WP_013008739.1, 151 aa)
  precorrin-2 + NAD(+) = sirohydrochlorin + NADH + 2 H(+)
Not found in this genome: HemF (COG0408), FldA (COG0716), HemJ (COG1981)

Pathway or system: Heme biosynthesis.
